Organism: Oryza sativa Kitaake
Source: MapMan bin assignment (PLAZA 5.0)

Genes assigned to this bin (4):
OsKitaake01g427300, OsKitaake02g212100, OsKitaake02g131000, OsKitaake05g239000

MapMan bin: Protein homeostasis > proteolysis > serine-type peptidase activities > mitochondrion Clp-type protease complex > chaperone component ClpX
Identifier: 19.4.2.8.2
Parent bin: Protein homeostasis > proteolysis > serine-type peptidase activities > mitochondrion Clp-type protease complex
